L-homocysteine biosynthesis in Adlercreutzia caecimuris B7

Class: Amino-acid biosynthesis. Proteins placed by automatic annotation (unreviewed entries).

Sub-pathway: L-homocysteine from S-adenosyl-L-homocysteine
Step 1 of 1: adenosylhomocysteinase (EC 3.13.2.1). Genes: ahcY (C811_00343, R9L114)
  S-adenosyl-L-homocysteine + H2O = L-homocysteine + adenosine [RHEA:21708]
